# Thiamine metabolism - Actomonas aquatica
KEGG pathway aaqw00730
Organism: Actomonas aquatica (Prokaryotes > Bacteria > Verrucomicrobiota > Actomonas)
Projected from a reference pathway through KEGG orthologs, so not all of it need apply to this organism.
Only part of this genome's gene assignments is listed here.
Class: Metabolism > Metabolism of cofactors and vitamins

## Reactions
Thiamin monophosphate => Thiamine. Thiamin monophosphate + H2O <=> Thiamine + Orthophosphate (R02135, EC 3.1.3.1, 3.1.3.100). Catalysed by alkaline phosphatase: K1X11_014075; ribosome biogenesis GTPase / thiamine phosphate phosphatase: rsgA (K1X11_013125), rsgA (K1X11_015825).
Thiamin diphosphate => Thiamin monophosphate. Thiamin diphosphate + H2O <=> Thiamin monophosphate + Orthophosphate (R00615, EC 3.6.1.-). Catalysed by ribosome biogenesis GTPase / thiamine phosphate phosphatase: rsgA.
Thiamin diphosphate => Thiamin triphosphate. Thiamin diphosphate + ADP <=> Thiamin triphosphate + AMP (R11319, EC 2.7.4.3). Catalysed by adenylate kinase: K1X11_009550.
D-Glyceraldehyde 3-phosphate + Pyruvate => 1-Deoxy-D-xylulose 5-phosphate. Pyruvate + D-Glyceraldehyde 3-phosphate <=> 1-Deoxy-D-xylulose 5-phosphate + CO2 (R05636, EC 2.2.1.7). Catalysed by 1-deoxy-D-xylulose-5-phosphate synthase: dxs (K1X11_003455).
